Sphingolipid metabolism in unclassified Lachnospiraceae (metagenomic species pangenome msp_0892)
Subsystem of Gut microbiome atlas model msp_0892, a genome-scale metabolic model of unclassified Lachnospiraceae (metagenomic species pangenome msp_0892). It holds 5 reactions.
The model file names no subsystems; reactions are grouped by the subsystem or pathway that their identifiers have in BiGG, VMH, KEGG or MetaCyc, so a group may be only a fragment of its pathway.

reaction | equation | compartment | EC | gene rule | PMID
rxn02409: beta-D-Galactosyl-1,4-beta-D-glucosylceramide galactohydrolase | H2O + LacCer => beta D-Galactose + Glucocerebroside | cytosol | 3.2.1.23 | - | -
rxn01089: D-Glucosyl-N-acylsphingosine glucohydrolase | H2O + Glucocerebroside => D-Glucose + Ceramide | cytosol | 3.2.1.45 | - | -
rxn02821: Acylneuraminyl hydrolase | H2O + GM4 => Neu5Ac + Cerebroside | cytosol | 3.2.1.18 | - | -
rxn11567: beta-D-Galactosyl-1,4-beta-D-glucosylceramide galactohydrolase | H2O + LacCer => Galactose + Glucocerebroside | cytosol | 3.2.1.23 | - | -
rxn11587: Digalactosylceramide galactohydrolase | H2O + Digalactosylceramide => Galactose + Cerebroside | cytosol | 3.2.1.22 | - | -